Organism: Sorghum bicolor
Source: MapMan bin assignment (PLAZA 5.0)

Genes assigned to this bin (2):
- LOC8062925 (DEAD-box ATP-dependent RNA helicase 21)
- LOC8068309 (DEAD-box ATP-dependent RNA helicase 21)

MapMan bin: RNA processing > pre-mRNA splicing > spliceosome assembly and disassembly > RNA helicase activities > RNA helicase (Prp28)
Identifier: 16.2.7.1.3
Parent bin: RNA processing > pre-mRNA splicing > spliceosome assembly and disassembly > RNA helicase activities
